Organism: Gadus morhua. Proteins placed by automatic annotation (unreviewed entries).

Sub-pathway: D-glyceraldehyde 3-phosphate and acetaldehyde from 2-deoxy-alpha-D-ribose 1-phosphate
Step 2 of 2: deoxyribose-phosphate aldolase (EC 4.1.2.4). Genes: dera (A0A8C5BGW4)
  2-deoxy-D-ribose 5-phosphate = D-glyceraldehyde 3-phosphate + acetaldehyde [RHEA:12821]

Pathway: 2-deoxy-D-ribose 1-phosphate degradation (carbohydrate degradation) in Gadus morhua.
